chlorophyll a biosynthesis II

Organism: Zea mays P39
Source: MaizeGDB_E2P2_P39 E2P2 pathway table (computationally predicted pathway/genome database)

Identifier: PWY-5064
Pathway class: Chlorophyll a Biosynthesis
Linked pathways: geranylgeranyl diphosphate -> geranylgeranyl diphosphate biosynthesis
Evidence in the reference record: computational

Summary (from the reference record of this pathway):
General Information: Chlorophyll a (Chla) and chlorophyll b (Chlb) are the light harvesting pigments that function to capture photons and transfer them to the reaction centers. Chla and Chlb share the same structure except for the side chain at C-7 which is a methyl group in Chla and a formyl group in Chlb. This pathway describes the biosynthesis of Chla biosynthesis via the esterification of chlorophyllide a with geranylgeranyl diphosphate diphosphate. This esterification step is followed by several steps of reduction leading to the formation of chlorophyll a [PMID 9492312].

Steps:
1. 3,8-divinyl chlorophyllide a + NADPH + H+ => chlorophyllide a + NADP+ (EC 1.3.1.75; RXN-5286)
   enzyme: 3,8-divinyl protochlorophyllide a 8-vinyl-reductase (NADPH), encoded by Zm00040ab018050, Zm00040ab242130
2. H+ + chlorophyllide a + geranylgeranyl diphosphate => geranylgeranyl chlorophyll a + diphosphate (EC 2.5.1.62; RXN-7663)
   enzyme: chlorophyll synthase, encoded by Zm00040ab304680
3. geranylgeranyl chlorophyll a + NADPH + H+ => dihydrogeranylgeranyl chlorophyll a + NADP+ (EC 1.3.1; RXN-7664)
   no enzyme is linked to this step in the database
4. dihydrogeranylgeranyl chlorophyll a + NADPH + H+ => tetrahydrogeranylgeranyl chlorophyll a + NADP+ (EC 1.3.1; RXN-7665)
   no enzyme is linked to this step in the database
5. tetrahydrogeranylgeranyl chlorophyll a + NADPH + H+ => chlorophyll a + NADP+ (EC 1.3.1; RXN-7666)
   no enzyme is linked to this step in the database

Genes (3): Zm00040ab018050, Zm00040ab242130, Zm00040ab304680
